A KEGG organism pathway
Organism: Sandaracinus amylolyticus (Prokaryotes > Bacteria > Myxococcota > Sandaracinus)
Genes are placed on KEGG's reference pathway by orthology. The organism may not use every step.

[Genes]
* DB32_002896: 5-formyltetrahydrofolate cyclo-ligase [K01934; EC 6.3.3.2]
* DB32_001078: Dihydrofolate reductase [K00287; EC 1.5.1.3]
* DB32_004249: Serine hydroxymethyltransferase [K00600; EC 2.1.2.1]
* DB32_001077: Thymidylate synthase [K00560; EC 2.1.1.45]
* DB32_004846: 5-methyltetrahydrofolate--homocysteine methyltransferase [K00548; EC 2.1.1.13]

Name of this pathway: Folate transport and metabolism - Sandaracinus amylolyticus
KEGG pathway samy04981
Class: Organismal Systems > Digestive system
